# Predicted complex AGAP2-MCC-MSANTD2-RASAL2 and others
Organism: Homo sapiens
Complex Portal accession: CPX-16869

Components:
MCC (Colorectal mutant cancer protein, UniProt P23508)
MSANTD2 (Myb/SANT-like DNA-binding domain-containing protein 2, UniProt Q6P1R3)
AGAP2 (Arf-GAP with GTPase, ANK repeat and PH domain-containing protein 2, UniProt Q99490)
STOX2 (Storkhead-box protein 2, UniProt Q9P2F5)
RASAL2 (Ras GTPase-activating protein nGAP, UniProt Q9UJF2)

hu.MAP: huMAP3_12590.1
Evidence: machine learning method evidence used in automatic assertion (ECO:0008004)